# Caprolactam degradation - Nocardia sputorum
KEGG pathway nspu00930
Organism: Nocardia sputorum (Prokaryotes > Bacteria > Actinomycetota > Nocardia)
Derived from the reference map by orthology, which does not show that the pathway is active here.
Class: Metabolism > Xenobiotics biodegradation and metabolism

[Reactions]
- 5-Carboxy-2-pentenoyl-CoA => (3S)-3-Hydroxyadipyl-CoA. 5-Carboxy-2-pentenoyl-CoA + H2O <=> (3S)-3-Hydroxyadipyl-CoA (R06942, EC 4.2.1.17). Catalysed by enoyl-CoA hydratase: paaG_4 (IFM12276_13150), IFM12276_18220, paaG_5 (IFM12276_29650), echA14 (IFM12276_30740), IFM12276_52120; 3-hydroxyacyl-CoA dehydrogenase / enoyl-CoA hydratase / 3-hydroxybutyryl-CoA epimerase: IFM12276_66880.
- (3S)-3-Hydroxyadipyl-CoA => 3-Oxoadipyl-CoA. (3S)-3-Hydroxyadipyl-CoA + NAD+ <=> 3-Oxoadipyl-CoA + NADH + H+ (R06941, EC 1.1.1.35). Catalysed by 3-hydroxyacyl-CoA dehydrogenase / enoyl-CoA hydratase / 3-hydroxybutyryl-CoA epimerase: IFM12276_66880.
- Cyclohexane => Cyclohexanol. Cyclohexane + Oxygen + NADH + H+ <=> Cyclohexanol + NAD+ + H2O (R06945, EC 1.14.15.3). Catalysed by alkane 1-monooxygenase: IFM12276_09380, IFM12276_09420, IFM12276_39780.
